Organism: Daucus carota
Source: MapMan bin assignment (PLAZA 5.0)

Genes assigned to this bin (6):
DCAR_001217, DCAR_019894, DCAR_019893, DCAR_019892, DCAR_019895, DCAR_019108

MapMan bin: Solute transport > carrier-mediated transport > APC superfamily > aromatic amino acid transporter (HAAAP)
Identifier: 24.2.3.8
Parent bin: Solute transport > carrier-mediated transport > APC superfamily
